Organism: Arabidopsis thaliana

Receptors in cell-cell communication lists:
1. AT5G10530: listed by PlantPhoneDB; from STRING

Ligand: RALFL6
Protein name: Protein RALF-like 6